Photosynthesis > photophosphorylation > chlororespiration > NADH dehydrogenase-like (NDH) complex > electron donor-binding subcomplex E
Solanum tuberosum, MapMan bin assignment (Mercator4 v7, UniTato)

Identifier: 1.1.8.1.5
Parent bin: Photosynthesis > photophosphorylation > chlororespiration > NADH dehydrogenase-like (NDH) complex
Child terms with annotated genes: Photosynthesis > photophosphorylation > chlororespiration > NADH dehydrogenase-like (NDH) complex > electron donor-binding subcomplex E > component *(NdhS) (1); Photosynthesis > photophosphorylation > chlororespiration > NADH dehydrogenase-like (NDH) complex > electron donor-binding subcomplex E > component *(NdhT) (1); Photosynthesis > photophosphorylation > chlororespiration > NADH dehydrogenase-like (NDH) complex > electron donor-binding subcomplex E > component *(NdhU) (1); Photosynthesis > photophosphorylation > chlororespiration > NADH dehydrogenase-like (NDH) complex > electron donor-binding subcomplex E > component *(NdhV) (1)

Photosynthesis > photophosphorylation > chlororespiration > NADH dehydrogenase-like (NDH) complex > electron donor-binding subcomplex E > component *(NdhS) (1):
Soltu.DM.08G029230

Photosynthesis > photophosphorylation > chlororespiration > NADH dehydrogenase-like (NDH) complex > electron donor-binding subcomplex E > component *(NdhT) (1):
Soltu.DM.09G023020

Photosynthesis > photophosphorylation > chlororespiration > NADH dehydrogenase-like (NDH) complex > electron donor-binding subcomplex E > component *(NdhU) (1):
Soltu.DM.06G033240

Photosynthesis > photophosphorylation > chlororespiration > NADH dehydrogenase-like (NDH) complex > electron donor-binding subcomplex E > component *(NdhV) (1):
Soltu.DM.09G014530
